L-proline biosynthesis in Providencia stuartii

Class: Amino-acid biosynthesis. Proteins placed by automatic annotation (unreviewed entries).

Sub-pathway: L-glutamate 5-semialdehyde from L-glutamate
Step 1 of 2: glutamate 5-kinase (EC 2.7.2.11). Genes: proB (A3Q29_02315, A0A1S1HR18)
  L-glutamate + ATP = L-glutamyl 5-phosphate + ADP [RHEA:14877]
Step 2 of 2: glutamate-5-semialdehyde dehydrogenase (EC 1.2.1.41). Genes: proA (A3Q29_02310, A0A1S1HQP5)
  L-glutamate 5-semialdehyde + phosphate + NADP(+) = L-glutamyl 5-phosphate + NADPH + H(+) [RHEA:19541]

Sub-pathway: L-proline from L-glutamate 5-semialdehyde
Step 1 of 1: pyrroline-5-carboxylate reductase (EC 1.5.1.2). Genes: proC (A3Q29_02480, A0A1S1HRX2)
  L-proline + NAD(+) = (S)-1-pyrroline-5-carboxylate + NADH + 2 H(+) [RHEA:14105]
  L-proline + NADP(+) = (S)-1-pyrroline-5-carboxylate + NADPH + 2 H(+) [RHEA:14109]
